Menaquinone biosynthesis in Pseudomonas karstica

Class: Quinol/quinone metabolism. Proteins placed by automatic annotation (unreviewed entries).

Sub-pathway: menaquinol from 1,4-dihydroxy-2-naphthoate
Step 2 of 2: demethylmenaquinone methyltransferase (EC 2.1.1.163); 2-methoxy-6-polyprenyl-1,4-benzoquinol methylase (EC 2.1.1.201). Genes: ubiE (GIR22_05210, A0A7X2RRG9)
  a 2-demethylmenaquinol + S-adenosyl-L-methionine = a menaquinol + S-adenosyl-L-homocysteine + H(+) [RHEA:42640]
  a 2-methoxy-6-(all-trans-polyprenyl)benzene-1,4-diol + S-adenosyl-L-methionine = a 5-methoxy-2-methyl-3-(all-trans-polyprenyl)benzene-1,4-diol + S-adenosyl-L-homocysteine + H(+) [RHEA:28286]
